# Ribose Degradation (SMP0335088, PW340823)

Organism: Lautropia mirabilis ATCC 51599
Category: Metabolite Pathway / Metabolic
Propagated by homology from SMP0002114

## Summary
Escherichia coli can utilize the monosaccharide D-ribose as the sole source of carbon and energy for the cell. A high-affinity ABC transport system transports D-ribose into the cell as unphosphorylated beta-D-ribopyranose. Ribose pyranase converts between the furanose and pyranose forms of beta-D-ribose. D-ribofuranose converts between the alpha and beta anomers quickly and spontaneously. Ribokinase converts D-ribose to the pentose phosphate pathway intermediate, D-ribose 5-phosphate, which can enter the central metabolism pathways to meet the cells needs.

## Reactions among these elements
1. β-D-ribofuranose <=> D-Ribose

## Compounds and other labels in the diagram
Adenosine diphosphate; Adenosine triphosphate; Amino acid; D-Ribose; D-Ribose 5-phosphate; Hydrogen Ion; Phosphate; Protein; Water; β-D-ribofuranose; β-D-Ribopyranose